rutin biosynthesis

Organism: Zea mays Ky21
Source: MaizeGDB_E2P2_Ky21 E2P2 pathway table (computationally predicted pathway/genome database)

Reactions in order:
1. (+)-taxifolin + 2-oxoglutarate + dioxygen => quercetin + succinate + CO2 + H2O (EC 1.14.20.6; RXN-527)
   no enzyme is linked to this step in the database
2. quercetin + UDP-α-D-glucose => UDP + quercetin-3-O-β-D-glucoside + H+ (EC 2.4.1.91; RXN1F-462)
   enzyme: flavonol 3-O-glucosyltransferase, encoded by Zm00031ab060330, Zm00031ab060360, Zm00031ab060370, Zm00031ab070950, Zm00031ab073700, Zm00031ab079750, Zm00031ab102310, Zm00031ab102880, Zm00031ab102890, Zm00031ab206950, Zm00031ab250690, Zm00031ab255120, Zm00031ab256250, Zm00031ab256260, Zm00031ab256270, Zm00031ab256280, Zm00031ab258670, Zm00031ab401190, Zm00031ab401230, Zm00031ab450220
3. UDP-β-L-rhamnose + quercetin-3-O-β-D-glucoside => rutin + UDP + H+ (EC 2.4.1.159; RXN-8449)
   no enzyme is linked to this step in the database

Genes (20): Zm00031ab060330, Zm00031ab060360, Zm00031ab060370, Zm00031ab070950, Zm00031ab073700, Zm00031ab079750, Zm00031ab102310, Zm00031ab102880, Zm00031ab102890, Zm00031ab206950, Zm00031ab250690, Zm00031ab255120, Zm00031ab256250, Zm00031ab256260, Zm00031ab256270, Zm00031ab256280, Zm00031ab258670, Zm00031ab401190, Zm00031ab401230, Zm00031ab450220

Identifier: PWY-5390
Pathway class: Flavonol Biosynthesis
Expected taxonomic range: Magnoliopsida
Expected taxonomic range: Magnoliopsida
References: PMID 21411105, 3081917, 8693035, 9741300, 12098601, 12147730, 5423471, 13864833, 1898019, 14084592

Summary (from the reference record of this pathway):
General background: Rutin is a flavonol glucoside that is widespread in the plant kingdom, and has been especially found in the Polygonaceae family. Rutin has several interesting pharmacological properties (e.g. antioxidative activity) that have been exploited in human medicine and nutrition. Quercetin-3-rhamnoside and its rutinoside, i.e. rutin has been demonstrated to possess antimalarial activity [PMID 3081917]. Rutin was identified as one of the most active agents of an aqueous crude extract of Baccharis trimera that was shown to express strong anti-inflammatory and analgesic properties [PMID 8693035]. The inhibitory effect against non-enzymatic lipid peroxidation, deoxyribose degradation [PMID 9741300] and on lipopolysaccharide-induced NO production [PMID 12098601] emphasizes the biological relevance of rutin in the treatment of related human conditions. Rutin production in plants has been found to be increased under the influence of UV-B radiation. Ambient radiation was the most effective mean to elevate rutin content, especially in leaves, indicating a possible involvement into UV protection [PMID 12147730]. Rutin content in plants also seems to be influenced by the photoperiod as its was promoted under far red (FR) conditions with no obvious changes in the overall production of phenolics [PMID 5423471]. About the pathway: The first conversion in the pathway forming the immediate precursor for rutin, quercetin 3-O-glucoside (isoquercetin) is carried out by the flavonol 3-O-glucosyltransferase (compare quercetin glycoside biosynthesis (Arabidopsis)). The enzyme catalyzing the final step in the pathway, i.e. flavonol-3-O-glucoside L-rhamnosyltransferase has been partially purified from mung bean [PMID 13864833]. The enzyme catalyzes the transfer from UDP-L-rhamnose to quercetin 3-O-glucoside forming rutin. Although dTDP-rhamnose had been considered as the primary donor [PMID 13864833] it has been demonstrated that UDP-L-rhamnose is the native donor for the transfer of L-rhamnose [PMID 1898019] [PMID 14084592]. It had long been a pending question how exactly UDP-L-rhamnose was biosynthesized in plants. It is clear now that UDP-L-rhamnose can be catalyzed from UDP-D-glucose (see UDP-β-L-rhamnose biosynthesis) [PMID 1898019] [PMID 14084592] which is an ubiquitous activated nucleotide sugar readily available for metabolic processes in plants.
